Organism: Chlamydomonas reinhardtii
Source: MapMan bin assignment (MapMan 3, JGI v5.5)

Genes assigned to this bin (3):
- CHLRE_01g035350v5 (uncharacterized protein)
- CHLRE_11g476550v5 (uncharacterized protein)
- CHLRE_14g615050v5 (uncharacterized protein)

MapMan bin: "lipid metabolism > exotics (steroids, squalene etc) > trans-2-enoyl-CoA reductase (NADPH)"
Identifier: 11.8.7
Parent bin: "lipid metabolism > exotics (steroids, squalene etc)"
